Polypeptide chain elongation in Companilactobacillus versmoldensis DSM 14857 = KCTC 3814

Class: Protein biosynthesis. Proteins placed by automatic annotation (unreviewed entries).

Other members. Genes: efp (FC27_GL000069, A0A0R1SQ27)
